# Arginine and proline metabolism - Bradyrhizobium genosp. P
KEGG pathway bgep00330
Organism: Bradyrhizobium genosp. P (Prokaryotes > Bacteria > Alphaproteobacteria > Bradyrhizobium)
The steps and any description are KEGG's general ones. This genome's genes are matched to them by orthology.
Class: Metabolism > Amino acid metabolism

Proline biosynthesis, glutamate => proline (module M00015, complete in this genome)
Step 1: L-Glutamate => L-Glutamyl 5-phosphate. ATP + L-Glutamate <=> ADP + L-Glutamyl 5-phosphate (R00239, EC 2.7.2.11). Catalysed by glutamate 5-kinase: proB (ACP2YO_02455).
Step 2: L-Glutamyl 5-phosphate => L-Glutamate 5-semialdehyde. L-Glutamate 5-semialdehyde + Orthophosphate + NADP+ <=> L-Glutamyl 5-phosphate + NADPH + H+ (R03313, EC 1.2.1.41). Catalysed by glutamate-5-semialdehyde dehydrogenase: ACP2YO_02450.
Step 3: L-Glutamate 5-semialdehyde <=> (S)-1-Pyrroline-5-carboxylate. L-Glutamate 5-semialdehyde <=> (S)-1-Pyrroline-5-carboxylate + H2O (R03314). Non-enzymatic.
Step 4: (S)-1-Pyrroline-5-carboxylate <=> L-Proline. L-Proline + NADP+ <=> (S)-1-Pyrroline-5-carboxylate + NADPH + H+ (R01251, EC 1.5.1.2). Catalysed by pyrroline-5-carboxylate reductase: proC (ACP2YO_40320).

Polyamine biosynthesis, arginine => ornithine => putrescine (module M00134, complete in this genome)
Step 1: L-Arginine => L-Ornithine. L-Arginine + H2O <=> L-Ornithine + Urea (R00551, EC 3.5.3.1). Catalysed by arginase: rocF (ACP2YO_04385).
Step 2: L-Ornithine => Putrescine. L-Ornithine <=> Putrescine + CO2 (R00670, EC 4.1.1.17). Catalysed by ornithine decarboxylase: ACP2YO_09085, ACP2YO_18295.

Proline degradation, proline => glutamate (module M00970, complete in this genome)
Step 1: L-Proline => (S)-1-Pyrroline-5-carboxylate. L-Proline + Quinone <=> (S)-1-Pyrroline-5-carboxylate + Hydroquinone (R01253, EC 1.5.5.2). Catalysed by RHH-type transcriptional regulator, proline utilization regulon repressor / proline dehydrogenase / delta 1-pyrroline-5-carboxylate dehydrogenase: putA (ACP2YO_39330).
Step 2: (S)-1-Pyrroline-5-carboxylate <=> L-Glutamate 5-semialdehyde. L-Glutamate 5-semialdehyde <=> (S)-1-Pyrroline-5-carboxylate + H2O (R03314). Non-enzymatic.
Step 3: L-Glutamate 5-semialdehyde => L-Glutamate. L-Glutamate 5-semialdehyde + NADP+ + H2O <=> L-Glutamate + NADPH + H+ (R13148, EC 1.2.1.88). Catalysed by RHH-type transcriptional regulator, proline utilization regulon repressor / proline dehydrogenase / delta 1-pyrroline-5-carboxylate dehydrogenase: putA.

Proline metabolism (module M00972, partly present)
Step 1: L-Ornithine <=> L-Glutamate 5-semialdehyde. L-Ornithine + 2-Oxoglutarate <=> L-Glutamate 5-semialdehyde + L-Glutamate (R00667, EC 2.6.1.13). Catalysed by ornithine--oxo-acid transaminase: hpnO (ACP2YO_31475), rocD (ACP2YO_32185).
Step 2: L-Glutamate 5-semialdehyde <=> (S)-1-Pyrroline-5-carboxylate. L-Glutamate 5-semialdehyde <=> (S)-1-Pyrroline-5-carboxylate + H2O (R03314). Non-enzymatic.
Step 3: (S)-1-Pyrroline-5-carboxylate <=> L-Proline. L-Proline + NAD+ <=> (S)-1-Pyrroline-5-carboxylate + NADH + H+ (R01248, EC 1.5.1.2). Catalysed by pyrroline-5-carboxylate reductase: proC. Alternatively: Reaction R01251 (proC), as in step 4 of module M00015.
Step 4: L-Proline => (S)-1-Pyrroline-5-carboxylate. Reaction R01253 (putA), as in step 1 of module M00970.

Polyamine biosynthesis, arginine => agmatine => putrescine => spermidine (module M00133, partly present)
Step 1: L-Arginine => Agmatine. Reaction R00566. No gene is listed for this step.
Step 2: Agmatine => Putrescine. Agmatine + H2O <=> Putrescine + Urea (R01157, EC 3.5.3.11). Catalysed by agmatinase: ACP2YO_01825, ACP2YO_01850, ACP2YO_24165.
Step 3: New starting compound: S-Adenosyl-L-methionine => S-Adenosylmethioninamine. Reaction R00178. No gene is listed for this step.
Step 4: S-Adenosylmethioninamine + Putrescine => Spermidine. S-Adenosylmethioninamine + Putrescine <=> 5'-Methylthioadenosine + Spermidine (R01920, EC 2.5.1.16). Catalysed by spermidine synthase: ACP2YO_37955.

GABA biosynthesis, eukaryotes, putrescine => GABA (module M00135, partly present)
Step 1: Putrescine => N-Acetylputrescine. Reaction R01156. No gene is listed for this step.
Step 2: N-Acetylputrescine => N4-Acetylaminobutanal. N-Acetylputrescine + H2O + Oxygen <=> N4-Acetylaminobutanal + Ammonia + Hydrogen peroxide (R04025, EC 1.4.3.4). Catalysed by monoamine oxidase: ACP2YO_01685, ACP2YO_35225.
Step 3: N4-Acetylaminobutanal => 4-Acetamidobutanoate. N4-Acetylaminobutanal + NAD+ + H2O <=> 4-Acetamidobutanoate + NADH + H+ (R05050, EC 1.2.1.3). Catalysed by aldehyde dehydrogenase (NAD+): ACP2YO_10205, ACP2YO_29950, ACP2YO_32300, ACP2YO_32395, ACP2YO_41145.
Step 4: 4-Acetamidobutanoate => 4-Aminobutanoate. Reaction R01987. No gene is listed for this step.

Further reactions
* gamma-Glutamyl-gamma-aminobutyraldehyde => 4-(L-gamma-Glutamylamino)butanoate. gamma-Glutamyl-gamma-aminobutyraldehyde + NAD+ + H2O <=> 4-(L-gamma-Glutamylamino)butanoate + NADH + H+ (R07417, EC 1.2.1.99). Catalysed by 4-(gamma-glutamylamino)butanal dehydrogenase: ACP2YO_29995.
* gamma-Glutamyl-gamma-aminobutyraldehyde => 4-(L-gamma-Glutamylamino)butanoate. gamma-Glutamyl-gamma-aminobutyraldehyde + NADP+ + H2O <=> 4-(L-gamma-Glutamylamino)butanoate + NADPH + H+ (R07418, EC 1.2.1.99). Catalysed by 4-(gamma-glutamylamino)butanal dehydrogenase: ACP2YO_29995.
* 4-Guanidinobutanamide => 4-Guanidinobutanoate. 4-Guanidinobutanamide + H2O <=> 4-Guanidinobutanoate + Ammonia (R03180, EC 3.5.1.4). Catalysed by amidase: ACP2YO_17125, ACP2YO_17705, ACP2YO_29730, ACP2YO_30565, ACP2YO_30605, ACP2YO_31915, ACP2YO_38725, ACP2YO_45945, ACP2YO_47040.
* Octopine => L-Arginine. Octopine + H2O + Acceptor <=> L-Arginine + Pyruvate + Reduced acceptor (R12707). Catalysed by octopine oxidase subunit A: ACP2YO_36675; octopine oxidase subunit B: ACP2YO_36685.
* L-Arginine <=> 5-Guanidino-2-oxopentanoate. L-Arginine + H2O + Oxygen <=> 5-Guanidino-2-oxopentanoate + Ammonia + Hydrogen peroxide (R11604, EC 1.4.3.25). Catalysed by L-arginine oxidase: ACP2YO_03010.
* Agmatine => N-Carbamoylputrescine. Agmatine + H2O <=> N-Carbamoylputrescine + Ammonia (R01416, EC 3.5.3.12). Catalysed by agmatine deiminase: ACP2YO_43715.
* N-Carbamoylputrescine => Putrescine. N-Carbamoylputrescine + H2O <=> Putrescine + CO2 + Ammonia (R01152, EC 3.5.1.53). Catalysed by N-carbamoylputrescine amidase: ACP2YO_15570.
* 4-Aminobutyraldehyde => 4-Aminobutanoate. 4-Aminobutyraldehyde + NADP+ + H2O <=> 4-Aminobutanoate + NADPH + H+ (R01986, EC 1.2.1.3). Catalysed by aldehyde dehydrogenase (NAD+): ACP2YO_10205, ACP2YO_29950, ACP2YO_32300, ACP2YO_32395, ACP2YO_41145.
* 4-Aminobutyraldehyde => 4-Aminobutanoate. 4-Aminobutyraldehyde + NAD+ + H2O <=> 4-Aminobutanoate + NADH + H+ (R02549, EC 1.2.1.3). Catalysed by aldehyde dehydrogenase (NAD+): ACP2YO_10205, ACP2YO_29950, ACP2YO_32300, ACP2YO_32395, ACP2YO_41145.
* Creatinine <=> Creatine. Creatinine + H2O <=> Creatine (R01884, EC 3.5.2.10). Catalysed by creatinine amidohydrolase: ACP2YO_37870, ACP2YO_46285.
* N-Methylhydantoin <=> N-Carbamoylsarcosine. ATP + N-Methylhydantoin + 2 H2O <=> ADP + Orthophosphate + N-Carbamoylsarcosine (R03187, EC 3.5.2.14). Catalysed by N-methylhydantoinase A: ACP2YO_11955, ACP2YO_13590, ACP2YO_29640, ACP2YO_32935; N-methylhydantoinase B: ACP2YO_11950, ACP2YO_13595, ACP2YO_29645, ACP2YO_32940.
* L-Glutamate 5-semialdehyde => L-Glutamate. L-Glutamate 5-semialdehyde + NAD+ + H2O <=> L-Glutamate + NADH + H+ (R00245, EC 1.2.1.88). Catalysed by RHH-type transcriptional regulator, proline utilization regulon repressor / proline dehydrogenase / delta 1-pyrroline-5-carboxylate dehydrogenase: putA.
* (S)-1-Pyrroline-5-carboxylate => L-Glutamate. (S)-1-Pyrroline-5-carboxylate + NAD+ + 2 H2O <=> L-Glutamate + NADH + H+ (R00707, EC 1.2.1.88). Catalysed by RHH-type transcriptional regulator, proline utilization regulon repressor / proline dehydrogenase / delta 1-pyrroline-5-carboxylate dehydrogenase: putA.
* L-1-Pyrroline-3-hydroxy-5-carboxylate => Hydroxyproline. Hydroxyproline + NAD+ <=> L-1-Pyrroline-3-hydroxy-5-carboxylate + NADH + H+ (R03291, EC 1.5.1.2). Catalysed by pyrroline-5-carboxylate reductase: proC.
* L-1-Pyrroline-3-hydroxy-5-carboxylate => Hydroxyproline. Hydroxyproline + NADP+ <=> L-1-Pyrroline-3-hydroxy-5-carboxylate + NADPH + H+ (R03293, EC 1.5.1.2). Catalysed by pyrroline-5-carboxylate reductase: proC.
* L-4-Hydroxyglutamate semialdehyde => L-erythro-4-Hydroxyglutamate. L-erythro-4-Hydroxyglutamate + NADH + H+ <=> L-4-Hydroxyglutamate semialdehyde + NAD+ + H2O (R05051, EC 1.2.1.88). Catalysed by RHH-type transcriptional regulator, proline utilization regulon repressor / proline dehydrogenase / delta 1-pyrroline-5-carboxylate dehydrogenase: putA.
* L-erythro-4-Hydroxyglutamate => (4R)-4-Hydroxy-2-oxoglutarate. L-erythro-4-Hydroxyglutamate + 2-Oxoglutarate <=> (4R)-4-Hydroxy-2-oxoglutarate + L-Glutamate (R05052, EC 2.6.1.1). Catalysed by aspartate aminotransferase: ACP2YO_06925, ACP2YO_11915, ACP2YO_13600, ACP2YO_28180.
* L-erythro-4-Hydroxyglutamate => (4R)-4-Hydroxy-2-oxoglutarate. D-Aspartate + (4R)-4-Hydroxy-2-oxoglutarate <=> Oxaloacetate + L-erythro-4-Hydroxyglutamate (R05053, EC 2.6.1.21). Catalysed by D-alanine transaminase: ACP2YO_41035.
* L-1-Pyrroline-3-hydroxy-5-carboxylate => L-erythro-4-Hydroxyglutamate. L-1-Pyrroline-3-hydroxy-5-carboxylate + NAD+ + 2 H2O <=> L-erythro-4-Hydroxyglutamate + NADH + H+ (R04444, EC 1.2.1.88). Catalysed by RHH-type transcriptional regulator, proline utilization regulon repressor / proline dehydrogenase / delta 1-pyrroline-5-carboxylate dehydrogenase: putA.
* L-1-Pyrroline-3-hydroxy-5-carboxylate => L-erythro-4-Hydroxyglutamate. L-1-Pyrroline-3-hydroxy-5-carboxylate + NADP+ + 2 H2O <=> L-erythro-4-Hydroxyglutamate + NADPH + H+ (R04445, EC 1.2.1.88). Catalysed by RHH-type transcriptional regulator, proline utilization regulon repressor / proline dehydrogenase / delta 1-pyrroline-5-carboxylate dehydrogenase: putA.
* Peptide => L-Proline. Peptide + H2O <=> L-Proline + Peptide (R00135, EC 3.4.11.5). Catalysed by proline iminopeptidase: pip (ACP2YO_38770).

Modules complete in this genome
* Polyamine biosynthesis, arginine => ornithine => putrescine (M00134)
* Proline biosynthesis, glutamate => proline (M00015)
* Proline degradation, proline => glutamate (M00970)
